Organism: Novilysobacter ciconiae. Proteins placed by automatic annotation (unreviewed entries).

Member: anhydro-N-acetylmuramic acid kinase (EC 2.7.1.170). Genes: anmK (INQ41_00850, A0A7S6UG54)
  1,6-anhydro-N-acetyl-beta-muramate + ATP + H2O = N-acetyl-D-muramate 6-phosphate + ADP + H(+) [RHEA:24952]
Member: UDP-N-acetylmuramate L-alanyl-gamma-D-glutamyl-meso-2,6-diaminoheptanedioate ligase (EC 6.3.2.45). Genes: mpl (INQ41_02930, A0A7S6ZT44)
  UDP-N-acetyl-alpha-D-muramate + L-alanyl-gamma-D-glutamyl-meso-2,6-diaminopimelate + ATP = UDP-N-acetyl-alpha-D-muramoyl-L-alanyl-gamma-D-glutamyl-meso-2,6-diaminopimelate + ADP + phosphate + H(+) [RHEA:29563]
Other members. Genes: nagZ (INQ41_09605, A0A7S6UEQ6)

Pathway: peptidoglycan recycling (cell wall biogenesis) in Novilysobacter ciconiae.
